MapMan bin: Chromatin organisation > histone chaperone activities > histone chaperone (NAP)
Species: Solanum lycopersicum
Database: MapMan bin assignment (PLAZA 5.0)
Identifier: 12.2.6
Parent bin: Chromatin organisation > histone chaperone activities

Genes assigned to this bin (6):
LOC101245031, LOC101249078, LOC101263686, LOC101267318, Solyc06g062680.3, Solyc08g063000.4
